Organism: Paenibacillus montanisoli. Proteins placed by automatic annotation (unreviewed entries).

Member: cytochrome-c oxidase (EC 7.1.1.9). Genes: ctaD (DL346_16540, A0A328U1E3)
  4 Fe(II)-[cytochrome c] + O2 + 8 H(+)(in) = 4 Fe(III)-[cytochrome c] + 2 H2O + 4 H(+)(out) [RHEA:11436]

Pathway: oxidative phosphorylation (energy metabolism) in Paenibacillus montanisoli.
